A KEGG organism pathway
Organism: Chloroflexus aurantiacus (Prokaryotes > Bacteria > Chloroflexota > Chloroflexus)
Genes are placed on KEGG's reference pathway by orthology. The organism may not use every step.

## Reaction sequence 1
(1) Pyruvate + Thiamin diphosphate => 2-(alpha-Hydroxyethyl)thiamine diphosphate. Pyruvate + Thiamin diphosphate <=> 2-(alpha-Hydroxyethyl)thiamine diphosphate + CO2 (R00014, EC 1.2.4.1). Catalysed by pyruvate dehydrogenase E1 component subunit alpha: Caur_1972; pyruvate dehydrogenase E1 component subunit beta: Caur_1973; pyruvate dehydrogenase E1 component: Caur_2805.
(2) 2-(alpha-Hydroxyethyl)thiamine diphosphate + Enzyme N6-(lipoyl)lysine <=> [Dihydrolipoyllysine-residue acetyltransferase] S-acetyldihydrolipoyllysine + Thiamin diphosphate (R03270, EC 1.2.4.1). Catalysed by pyruvate dehydrogenase E1 component subunit alpha: Caur_1972; pyruvate dehydrogenase E1 component subunit beta: Caur_1973; pyruvate dehydrogenase E1 component: Caur_2805.
(3) [Dihydrolipoyllysine-residue acetyltransferase] S-acetyldihydrolipoyllysine <=> Acetyl-CoA + Enzyme N6-(dihydrolipoyl)lysine. Acetyl-CoA + Enzyme N6-(dihydrolipoyl)lysine <=> CoA + [Dihydrolipoyllysine-residue acetyltransferase] S-acetyldihydrolipoyllysine (R02569, EC 2.3.1.12). Catalysed by pyruvate dehydrogenase E2 component (dihydrolipoyllysine-residue acetyltransferase): Caur_1333, Caur_1974.
  Alternative to steps 1-3: Pyruvate => Acetyl-CoA. Pyruvate + CoA + NAD+ <=> Acetyl-CoA + CO2 + NADH + H+ (R00209, EC 1.2.1.104). Catalysed by pyruvate dehydrogenase E1 component subunit alpha: Caur_1972; pyruvate dehydrogenase E1 component subunit beta: Caur_1973; pyruvate dehydrogenase E1 component: Caur_2805; dihydrolipoyl dehydrogenase: Caur_2840; pyruvate dehydrogenase E2 component (dihydrolipoyllysine-residue acetyltransferase): Caur_1333, Caur_1974. Alternatively: 2 Reduced ferredoxin + Acetyl-CoA + CO2 + 2 H+ <=> 2 Oxidized ferredoxin + Pyruvate + CoA (R01196, EC 1.2.7.1, 1.2.7.11). Catalysed by 2-oxoglutarate/2-oxoacid ferredoxin oxidoreductase subunit alpha: Caur_0249, Caur_0952; 2-oxoglutarate/2-oxoacid ferredoxin oxidoreductase subunit beta: Caur_0250, Caur_0953; pyruvate-ferredoxin/flavodoxin oxidoreductase: Caur_2080. Alternatively: Pyruvate + CoA + Oxidized flavodoxin <=> Acetyl-CoA + CO2 + Reduced flavodoxin (R10866, EC 1.2.8.1). Catalysed by pyruvate-ferredoxin/flavodoxin oxidoreductase: Caur_2080.
(4) Enzyme N6-(dihydrolipoyl)lysine <=> Enzyme N6-(lipoyl)lysine. Enzyme N6-(dihydrolipoyl)lysine + NAD+ <=> Enzyme N6-(lipoyl)lysine + NADH + H+ (R07618, EC 1.8.1.4). Catalysed by dihydrolipoyl dehydrogenase: Caur_2840.

## Reaction sequence 2
(1) Phosphoenolpyruvate + CO2 => Oxaloacetate. Orthophosphate + Oxaloacetate <=> H2O + Phosphoenolpyruvate + CO2 (R00345, EC 4.1.1.31). Catalysed by phosphoenolpyruvate carboxylase: Caur_3161, Caur_3888.
(2) Oxaloacetate <=> (S)-Malate. (S)-Malate + NAD+ <=> Oxaloacetate + NADH + H+ (R00342, EC 1.1.1.37). Catalysed by malate dehydrogenase: Caur_0900.

## Further reactions
  Pyruvate <=> Phosphoenolpyruvate. ATP + Pyruvate + Orthophosphate <=> AMP + Phosphoenolpyruvate + Diphosphate (R00206, EC 2.7.9.1). Catalysed by pyruvate, orthophosphate dikinase: Caur_2963.
  Phosphoenolpyruvate => Pyruvate. ATP + Pyruvate <=> ADP + Phosphoenolpyruvate (R00200, EC 2.7.1.40). Catalysed by pyruvate kinase: Caur_3128.
  Acetyl phosphate => Acetate. Acetyl phosphate + H2O <=> Acetate + Orthophosphate (R00317, EC 3.6.1.7). Catalysed by acylphosphatase: Caur_3593.
  Acetate <=> Acetyl-CoA. ATP + Acetate + CoA <=> ADP + Acetyl-CoA + Orthophosphate (R00229, EC 6.2.1.13). Catalysed by acetate---CoA ligase (ADP-forming): Caur_3920.
  Acetate <=> Acetyl adenylate. ATP + Acetate <=> Diphosphate + Acetyl adenylate (R00316, EC 6.2.1.1). Catalysed by acetyl-CoA synthetase: Caur_0003.
  Acetyl adenylate <=> Acetyl-CoA. Acetyl adenylate + CoA <=> AMP + Acetyl-CoA (R00236, EC 6.2.1.1). Catalysed by acetyl-CoA synthetase: Caur_0003.
  Acetyl-CoA => Acetoacetyl-CoA. 2 Acetyl-CoA <=> CoA + Acetoacetyl-CoA (R00238, EC 2.3.1.9). Catalysed by acetyl-CoA C-acetyltransferase: Caur_0234, Caur_1461, Caur_1540.
  Acetyl-CoA => (R)-2-Hydroxybutane-1,2,4-tricarboxylate. Acetyl-CoA + H2O + 2-Oxoglutarate <=> (R)-2-Hydroxybutane-1,2,4-tricarboxylate + CoA (R00271, EC 2.3.3.14). Catalysed by homocitrate synthase: Caur_0328.
  Acetyl-CoA => (S)-Malate. (S)-Malate + CoA <=> Acetyl-CoA + H2O + Glyoxylate (R00472, EC 2.3.3.9). Catalysed by malate synthase: Caur_2969.
  (S)-Malate <=> Pyruvate. (S)-Malate + NAD+ <=> Pyruvate + CO2 + NADH + H+ (R00214, EC 1.1.1.38). Catalysed by malate dehydrogenase (oxaloacetate-decarboxylating): Caur_1614.
  Acetyl-CoA => Malonyl-CoA. ATP + Acetyl-CoA + HCO3- <=> ADP + Orthophosphate + Malonyl-CoA (R00742, EC 6.4.1.2). Catalysed by acetyl-CoA carboxylase, biotin carboxylase subunit: Caur_3421; acetyl-CoA carboxylase carboxyl transferase subunit alpha: Caur_1647; acetyl-CoA carboxylase carboxyl transferase subunit beta: Caur_1648; acetyl-CoA carboxylase biotin carboxyl carrier protein: Caur_3739; acetyl-CoA/propionyl-CoA/long-chain acyl-CoA carboxylase, biotin carboxylase, biotin carboxyl carrier protein: Caur_1378.
  Acetyl-CoA => alpha-Isopropylmalate. alpha-Isopropylmalate + CoA <=> Acetyl-CoA + 3-Methyl-2-oxobutanoic acid + H2O (R01213, EC 2.3.3.13). Catalysed by 2-isopropylmalate synthase: Caur_0166.
  (R)-Lactate => Pyruvate. (R)-Lactate + 2 Ferricytochrome c <=> Pyruvate + 2 Ferrocytochrome c + 2 H+ (R00197, EC 1.1.2.4). Catalysed by D-lactate dehydrogenase (cytochrome): Caur_2134.
  Phosphoenolpyruvate => Pyruvate. Nucleoside triphosphate + Pyruvate <=> NDP + Phosphoenolpyruvate (R02320, EC 2.7.1.40). Catalysed by pyruvate kinase: Caur_3128.
  Oxaloacetate <=> Phosphoenolpyruvate. GTP + Oxaloacetate <=> GDP + Phosphoenolpyruvate + CO2 (R00431, EC 4.1.1.32). Catalysed by phosphoenolpyruvate carboxykinase (GTP): Caur_2331.
  Oxaloacetate <=> Phosphoenolpyruvate. ITP + Oxaloacetate <=> IDP + Phosphoenolpyruvate + CO2 (R00726, EC 4.1.1.32). Catalysed by phosphoenolpyruvate carboxykinase (GTP): Caur_2331.
  Oxaloacetate => Pyruvate. Oxaloacetate + 2 Sodium cation <=> Pyruvate + CO2 + 2 Sodium cation (R12212, EC 7.2.4.2). Catalysed by carboxybiotin decarboxylase: Caur_3052, Caur_3432.
  (S)-Malate <=> Fumarate. (S)-Malate <=> Fumarate + H2O (R01082, EC 4.2.1.2). Catalysed by fumarate hydratase, class II: Caur_1443.
  (S)-Lactate <=> Pyruvate. (S)-Lactate + NAD+ <=> Pyruvate + NADH + H+ (R00703, EC 1.1.1.27). Catalysed by L-lactate dehydrogenase: Caur_1675.
  Acetaldehyde <=> Acetyl-CoA. Acetaldehyde + CoA + NAD+ <=> Acetyl-CoA + NADH + H+ (R00228, EC 1.2.1.10). Catalysed by acetaldehyde dehydrogenase: Caur_1350.
  Ethanol <=> Acetaldehyde. Ethanol + NAD+ <=> Acetaldehyde + NADH + H+ (R00754, EC 1.1.1.1). Catalysed by alcohol dehydrogenase: Caur_1113; alcohol dehydrogenase, propanol-preferring: Caur_1113, Caur_2281, Caur_2809.

This pathway is Pyruvate metabolism - Chloroflexus aurantiacus.
KEGG pathway cau00620
Class: Metabolism > Carbohydrate metabolism

## Modules complete in this genome
  CAM (Crassulacean acid metabolism), dark (M00168)
  Pyruvate oxidation, pyruvate => acetyl-CoA (M00307)
